EMBL GEMs Halobacillus mangrovi KTB 131: Reactions with no subsystem
Organism: Halobacillus mangrovi KTB 131
22 reactions and 16 genes.

1. Cysteine transaminase irreversible (CYSTAi), EC 2.6.1.3
   L-Glutamate + Mercaptopyruvate → 2-Oxoglutarate + L-Cysteine  (cytosol)

2. SCYSSL (SCYSSL_1)
   2 Reduced glutathione + S-Sulfo-L-cysteine ⇌ L-Cysteine + Oxidized glutathione + H+ + Sulfite  (cytosol)

3. O succinylhomoserine lyase  L cysteine (SHSL1_1)
   L-Cysteine + O-Succinyl-L-homoserine → H+ + Succinate + L Cystathionine  (cytosol)
   Genes: WP_085031604.1

4. Cystathionine g lyase (CYSTGL_1)
   H2O + L Cystathionine → 2-Oxobutanoate + L-Cysteine + Ammonium  (cytosol)
   Genes: WP_085030746.1

5. Biomass reaction (Growth)
   0.000215957 10-Formyltetrahydrofolate + 0.497466 L-Alanine + 0.000215957 S-Adenosyl-L-methionine + 0.286451 L-Arginine + 0.233442 L-Asparagine + 0.233442 L-Aspartate + 52.4155 ATP + 0.00504062 Calcium + 0.00504062 Chloride + 0.000557809 CoA + 9.68419e-05 Co2+ + 0.129292 CTP + 0.000686609 Cu2+ + 0.0886878 L-Cysteine + 0.0253397 DATP + 0.0261638 DCTP + 0.0261638 DGTP + 0.0253397 DTTP + 0.000215957 FAD + 0.00650293 Fe2+ + 0.00756142 Fe3+ + 0.254849 L-Glutamine + 0.254849 L-Glutamate + 0.59329 Glycine + 0.208303 GTP + 47.0666 H2O + 0.0917461 L-Histidine + 0.281354 L-Isoleucine + 0.189029 Potassium + 0.436303 L-Leucine + 0.332324 L-Lysine + 0.148832 L-Methionine + 0.00840103 Magnesium + 0.000215957 5,10-Methylenetetrahydrofolate + 0.000669178 Mn2+ + 9.68419e-05 Menaquinol 8 + 0.00177318 NAD+ + 0.000432883 NADP+ + 0.179414 L-Phenylalanine + 0.214074 L-Proline + 0.000215957 Pyridoxal 5'-phosphate + 0.000215957 Riboflavin + 0.208977 L-Serine + 0.004201 Sulfate + 0.000215957 5,6,7,8-Tetrahydrofolate + 0.000215957 Thiamine diphosphate + 0.245675 L-Threonine + 0.0550478 L-Tryptophan + 0.133541 L-Tyrosine + 0.0968419 Undecaprenyl-diphospho-N-acetylmuramoyl-(N-acetylglucosamine)-L-ala-D-glu-meso-2,6-diaminopimeloyl-D-ala-D-ala + 0.139553 UTP + 0.409798 L-Valine + 0.000330231 Zinc → 52.2462 ADP + 52.2462 H+ + 52.242 Phosphate + 0.749462 Diphosphate  (cytosol)

6. Cystathionine b lyase (CYSTL_1)
   H2O + L Cystathionine → L-Homocysteine + Ammonium + Pyruvate  (cytosol)
   Genes: WP_085031606.1

7. Cystathionine b synthase (CYSTS_2)
   L-Homocysteine + L-Serine → H2O + L Cystathionine  (cytosol)
   Genes: WP_085030747.1

8. 3 hydroxyacyl CoA dehydratase  3 hydroxydodecanoyl CoA (ECOAH5_2)
   (S)-3-Hydroxydodecanoyl-CoA ⇌ H2O + Trans Dodec 2 enoyl CoA  (cytosol)
   Genes: WP_085029337.1 or WP_085029833.1

9. NAD(P)H-flavin oxidoreductase (FLDO), EC 1.5.1.39
   Reduced FMN + NADP+ → FMN + H+ + NADPH  (cytosol)
   Genes: WP_085030906.1 or WP_085031369.1

10. 3 hydroxyacyl CoA dehydrogenase  acetoacetyl CoA (HACD1_2)
   Acetoacetyl-CoA + H+ + NADH ⇌ NAD+ + S 3 Hydroxybutyryl CoA  (cytosol)
   Genes: WP_085028187.1 or WP_085029137.1

11. 3 hydroxyacyl CoA dehydratase  3 hydroxybutanoyl CoA (ECOAH1_2)
   S 3 Hydroxybutyryl CoA ⇌ Crotonoyl-CoA + H2O  (cytosol)
   Genes: WP_085029337.1 or WP_085029833.1

12. IMP cyclohydrolase (ICH), EC 3.5.4.10
   5-Formamido-1-(5-phospho-D-ribosyl)imidazole-4-carboxamide → H2O + IMP  (cytosol)
   Genes: WP_085031045.1

13. 3-ketoacyl-CoA thiolase (KAT2), EC 2.3.1.9
   3-Oxohexanoyl-CoA + CoA → Acetyl-CoA + Butanoyl-CoA  (cytosol)
   Genes: WP_085027707.1

14. Hydroxymethylglutaryl CoA synthase (ir) (HMGCOASi), EC 2.3.3.10
   Acetoacetyl-CoA + Acetyl-CoA + H2O → CoA + H+ + Hydroxymethylglutaryl CoA  (cytosol)

15. 3-ketoacyl-CoA thiolase (KAT3), EC 2.3.1.9
   3-Oxooctanoyl-CoA + CoA → Acetyl-CoA + Hexanoyl-CoA (n-C6:0CoA)  (cytosol)
   Genes: WP_085027707.1

16. 3-ketoacyl-CoA thiolase (KAT4), EC 2.3.1.9
   3-Oxodecanoyl-CoA + CoA → Acetyl-CoA + Octanoyl-CoA (n-C8:0CoA)  (cytosol)
   Genes: WP_085027707.1

17. 3-ketoacyl-CoA thiolase (KAT5), EC 2.3.1.9
   3-Oxododecanoyl-CoA + CoA → Acetyl-CoA + Decanoyl-CoA (n-C10:0CoA)  (cytosol)
   Genes: WP_085027707.1

18. 3-ketoacyl-CoA thiolase (KAT6), EC 2.3.1.9
   3-Oxotetradecanoyl-CoA + CoA → Acetyl-CoA + Dodecanoyl-CoA (n-C12:0CoA)  (cytosol)
   Genes: WP_085027707.1

19. 3-ketoacyl-CoA thiolase (KAT7), EC 2.3.1.9
   3-Oxohexadecanoyl-CoA + CoA → Acetyl-CoA + Tetradecanoyl-CoA (n-C14:0CoA)  (cytosol)
   Genes: WP_085027707.1

20. Methylmalonate semialdehyde dehydrogenase (MMSAD1_1)
   CoA + NAD+ + 2R 2 Methyl 3 oxopropanoate → CO2 + NADH + Propanoyl-CoA  (cytosol)
   Genes: WP_085031174.1

21. Phosphoglycerate kinase (PGK_1)
   3-Phospho-D-glyceroyl phosphate + ADP ⇌ 3-Phospho-D-glycerate + ATP  (cytosol)
   Genes: WP_085029060.1

22. Phosphoglycerate mutase (PGM_1), EC 5.4.2.12
   3-Phospho-D-glycerate ⇌ D-Glycerate 2-phosphate  (cytosol)
   Genes: WP_085029062.1 or WP_085029106.1

Genes: WP_085030746.1, WP_085031606.1, WP_085030747.1, WP_085029337.1, WP_085029833.1, WP_085030906.1, WP_085031369.1, WP_085028187.1, WP_085029137.1, WP_085031045.1, WP_085027707.1, WP_085031174.1, WP_085029060.1, WP_085029062.1, WP_085029106.1, WP_085031604.1